AMP biosynthesis via salvage pathway in Lomentospora prolificans

Class: Purine metabolism. Proteins placed by automatic annotation (unreviewed entries).

Sub-pathway: AMP from adenine
Step 1 of 1: adenine phosphoribosyltransferase (EC 2.4.2.7). Genes: jhhlp_000964 (A0A2N3NK11)
  AMP + diphosphate = 5-phospho-alpha-D-ribose 1-diphosphate + adenine [RHEA:16609]

Sub-pathway: AMP from adenosine
Step 1 of 1: adenosine kinase (EC 2.7.1.20). Genes: jhhlp_004590 (A0A2N3NC44)
  adenosine + ATP = AMP + ADP + H(+) [RHEA:20824]
